# Pag.B01G004717.3.v3.1
Organism: Populus alba x Populus glandulosa

Receptors in cell-cell communication lists:
Pag.A01G004503.1.v3.1: listed by PlantPhoneDB; from orthologs
Pag.A01G004503.3.v3.1: listed by PlantPhoneDB; from orthologs
Pag.A05G000556.1.v3.1: listed by PlantPhoneDB; from orthologs
Pag.A05G001455.1.v3.1: listed by PlantPhoneDB; from orthologs
Pag.A09G001158.1.v3.1: listed by PlantPhoneDB; from orthologs
Pag.A13G000071.1.v3.1: listed by PlantPhoneDB; from orthologs
Pag.A17G000030.1.v3.1: listed by PlantPhoneDB; from orthologs
Pag.B01G002485.4.v3.1: listed by PlantPhoneDB; from orthologs
Pag.B01G002485.5.v3.1: listed by PlantPhoneDB; from orthologs
Pag.B01G004278.1.v3.1: listed by PlantPhoneDB; from orthologs
Pag.B04G000805.1.v3.1: listed by PlantPhoneDB; from orthologs
Pag.B05G000556.1.v3.1: listed by PlantPhoneDB; from orthologs
Pag.B05G001461.1.v3.1: listed by PlantPhoneDB; from orthologs
Pag.B09G001217.1.v3.1: listed by PlantPhoneDB; from orthologs
Pag.B13G000457.1.v3.1: listed by PlantPhoneDB; from orthologs
Pag.B16G000061.1.v3.1: listed by PlantPhoneDB; from orthologs